A KEGG organism pathway
Organism: Bacteroides eggerthii (Prokaryotes > Bacteria > Bacteroidota > Bacteroides)
The steps and any description are KEGG's general ones. This genome's genes are matched to them by orthology.

[Genes]
sigA (INE88_04187): RNA polymerase sigma factor SigA [K03086]
rpoN (INE88_01987): RNA polymerase sigma-54 factor [K03092]

Name of this pathway: Flagellar assembly - Bacteroides eggerthii
KEGG pathway beg02040
Class: Cellular Processes > Cell motility
